Clusters of the STRING functional association network
Organism: Aeromonas enteropelogenes
Each line gives the genes, then the name.

KMK98422.1, luxS, cysS, KMK97736.1, KMK97831.1, mtnN, KMK97033.1, metAS, KMK97104.1, KMK96264.1, KMK95478.1, KMK95549.1, metK, KMK94509.1, KMK93437.1, metE, cysE, metF -> Sulfur amino acid metabolic process, and Putative C-S lyase
KMK98422.1, KMK97033.1, metAS, KMK97104.1, KMK95549.1, metK, KMK94509.1, KMK93437.1, metE, metF -> Homoserine metabolic process, and Putative C-S lyase
KMK97104.1, metK, KMK93437.1, metE, metF -> Methionine metabolic process, and S-adenosylmethionine metabolic process
KMK98423.1, dapF, lysA, KMK95459.1, thrB, thrA, asd, KMK93300.1, asd-2, KMK92538.1, dapA, KMK92218.1, dapB, dapA-2 -> Lysine metabolic process, and Threonine synthase activity
dapF, lysA, dapA, dapB, dapA-2 -> Lysine biosynthesis
KMK98423.1, KMK95459.1, thrB, thrA, asd, KMK93300.1 -> Threonine biosynthetic process
KMK97886.1, tyrA, aroA, KMK98123.1, hisG, hisD, hisC, hisB, hisH, hisA, hisF, hisI, pheA, KMK95369.1, KMK95370.1, trpD, trpC, trpB, trpA, KMK94597.1, KMK94179.1, aroB, aroK, pabB, KMK91517.1, aroE, aroQ, aroC, KMK90159.1 -> Phenylalanine, tyrosine and tryptophan biosynthesis, and Histidine biosynthesis
tyrA, aroA, pheA, KMK95369.1, KMK95370.1, trpD, trpC, trpB, trpA, KMK94179.1, aroB, aroK, pabB, aroE, aroQ, aroC -> Aromatic amino acid biosynthesis, and Anthranilate synthase/para-aminobenzoate synthase like domain
tyrA, aroA, pheA, aroB, aroK, aroE, aroQ, aroC -> Chorismate metabolic process
KMK95369.1, KMK95370.1, trpD, trpC, trpB, trpA -> Tryptophan biosynthesis
rpsR, rplI, rpmG, rpmI, rplT -> Mixed, incl. Zinc-binding ribosomal protein, and Ribosomal large subunit assembly
hisD, hisC, hisB, hisH, hisA, hisF, hisI -> Histidine biosynthesis
KMK97847.1, serC, KMK94182.1, KMK92209.1, KMK91515.1, KMK90471.1, KMK90343.1 -> Mixed, incl. L-serine biosynthetic process, and Phosphoglycerate mutase family
KMK98425.1, argC, argB, KMK98428.1, argG, argH, argR, KMK97535.1, argD, argA, argR-2, KMK92758.1, KMK92759.1, KMK92760.1, arcA -> Arginine biosynthesis, and Carbamate kinase
argC, argB, argG, argH, argA -> Arginine biosynthesis
KMK98428.1, KMK97535.1, KMK92759.1, KMK92760.1, arcA -> Carbamate kinase, and Ornithine/putrescine carbamoyltransferase
KMK97522.1, KMK97523.1, KMK97524.1, KMK97672.1, KMK97528.1, KMK97529.1, KMK97532.1, KMK97533.1, KMK97536.1, KMK97537.1, KMK97538.1, KMK97539.1 -> Mixed, incl. Purine nucleobase metabolic process, and Amidohydrolase family
KMK97522.1, KMK97523.1, KMK97524.1, KMK97672.1, KMK97528.1, KMK97529.1 -> [2Fe-2S]-binding, and Molybdopterin dehydrogenase, FAD-binding
ispH, KMK97854.1, KMK97913.1, ispG, der, cmk, smc, dxr, uppS, KMK96287.1, KMK95364.1, KMK95365.1, KMK95366.1, KMK95367.1, KMK95368.1, KMK94300.1, dxs, coaA, KMK92477.1, KMK92478.1, pcm, surE, ispF, ispD, ftsB, zapD, coaE, coaD, KMK91056.1, KMK90619.1, KMK90620.1, ftsE, KMK90622.1, KMK90511.1 -> Mixed, incl. Terpenoid backbone biosynthesis, and Coenzyme A metabolic process
KMK97854.1, KMK97913.1, der, cmk, smc, KMK95364.1, KMK95365.1, KMK95366.1, KMK95367.1, KMK95368.1, coaA, zapD, coaE, coaD, KMK91056.1, KMK90619.1, KMK90620.1, ftsE, KMK90622.1 -> Mixed, incl. Coenzyme A metabolic process, and Pseudouridine synthase, RsuA/RluB/E/F
KMK97913.1, coaA, zapD, coaE, coaD, KMK91056.1, ftsE, KMK90622.1 -> Coenzyme A metabolic process, and ABC transporter, lipoprotein release, LolD-like
der, cmk, smc, KMK95364.1, KMK95365.1, KMK95366.1 -> Mixed, incl. Chromosome partition, and RecF/RecN/SMC, N-terminal
ispH, ispG, dxr, uppS, KMK96287.1, KMK94300.1, dxs, KMK92477.1, KMK92478.1, pcm, surE, ispF, ispD, ftsB, KMK90511.1 -> Terpenoid backbone biosynthesis, and 5-nucleotidase activity
ispH, ispG, dxr, dxs, ispF, ispD -> Isoprene biosynthesis
KMK92477.1, KMK92478.1, pcm, surE, ftsB -> Mixed, incl. 5-nucleotidase activity, and Lipid phosphatase activity
menA, KMK98318.1, KMK97957.1, KMK97958.1, KMK97964.1, KMK98028.1, KMK97618.1, KMK97037.1, bioD, KMK94440.1, bioF, bioB, bioA, KMK94468.1, KMK94469.1, KMK94470.1, ubiF, ubiX, KMK92819.1, kbl, tdh, ubiD, KMK91734.1, KMK91736.1, tatC, tatB, tatA, ubiB, KMK91741.1, ubiE, crcB, KMK91745.1, KMK91506.1, bioH, ubiA, KMK91038.1, KMK90604.1, ubiG -> Mixed, incl. Quinone metabolic process, and Biotin metabolic process
KMK98318.1, KMK97957.1, KMK97958.1, KMK97964.1, KMK98028.1, KMK97618.1, KMK97037.1, bioD, KMK94440.1, bioF, bioB, bioA, KMK94468.1, KMK94469.1, KMK94470.1, ubiF, ubiX, KMK92819.1, kbl, tdh, ubiD, KMK91506.1, bioH, ubiA, KMK91038.1, KMK90604.1, ubiG -> Mixed, incl. Biotin metabolic process, and Ubiquinone metabolic process
KMK97957.1, KMK97958.1, KMK94469.1, KMK94470.1, ubiF, ubiX, ubiD, KMK91506.1, ubiA, KMK91038.1, ubiG -> Ubiquinone metabolic process, and Flavoprotein
KMK97958.1, ubiX, ubiD, ubiA, KMK91038.1 -> Ubiquinone biosynthesis, and Flavoprotein
KMK97964.1, KMK98028.1, KMK97037.1, bioD, KMK94440.1, bioF, bioB, bioA, kbl, tdh, bioH -> Biotin metabolic process, and Fatty acid elongation
bioD, KMK94440.1, bioF, bioB, bioA, bioH -> Biotin biosynthesis
menA, KMK91734.1, KMK91736.1, tatC, tatB, tatA, ubiB, KMK91741.1, ubiE, crcB -> Mixed, incl. TAT protein transport complex, and Ubiquinone biosynthesis
tatC, tatB, tatA, ubiB, KMK91741.1 -> TAT protein transport complex, and SCP2 sterol-binding domain
KMK98723.1, KMK98451.1, KMK98459.1, KMK98478.1, gshA, gloB, KMK97852.1, KMK97953.1, KMK97987.1, KMK97988.1, KMK97034.1, KMK97071.1, KMK96059.1, KMK96134.1, KMK95490.1, KMK95559.1, gshB, KMK94448.1, KMK94449.1, KMK94450.1, KMK94451.1, KMK94452.1, dapE, KMK94454.1, KMK94458.1, KMK94529.1, KMK93236.1, tnaA, sspA, KMK92051.1, KMK91333.1, KMK91023.1, KMK90967.1, KMK90513.1, KMK90277.1, KMK90292.1, pepN, KMK90351.1, KMK90358.1, KMK90214.1, pepA -> Mixed, incl. Glutathione metabolism, and DJ-1/PfpI family
KMK98723.1, KMK98451.1, KMK98459.1, KMK98478.1, gshA, gloB, KMK97852.1, KMK97953.1, KMK97987.1, KMK97988.1, KMK97034.1, KMK97071.1, KMK96059.1, KMK96134.1, KMK95490.1, KMK95559.1, gshB, KMK94458.1, KMK94529.1, KMK93236.1, tnaA, sspA, KMK92051.1, KMK91333.1, KMK91023.1, KMK90967.1, KMK90513.1, KMK90277.1, KMK90292.1, pepN, KMK90351.1, KMK90358.1, KMK90214.1, pepA -> Glutathione metabolism, and DJ-1/PfpI family
KMK98723.1, KMK98451.1, KMK98459.1, KMK98478.1, gshA, KMK97953.1, KMK97987.1, KMK97988.1, KMK97034.1, KMK96059.1, KMK95490.1, gshB, KMK94458.1, KMK94529.1, sspA, KMK92051.1, KMK91333.1, KMK90967.1, KMK90513.1, KMK90277.1, KMK90292.1, pepN, KMK90351.1, KMK90214.1, pepA -> Glutathione metabolism
KMK98459.1, gshA, KMK97987.1, KMK97988.1, KMK95490.1, gshB, KMK90967.1, KMK90292.1, pepN, KMK90214.1, pepA -> Peptidase M17, leucyl aminopeptidase, C-terminal, and Glutathione biosynthetic process
KMK97987.1, KMK97988.1, pepN, KMK90214.1, pepA -> Peptidase M17, leucyl aminopeptidase, C-terminal
KMK98723.1, KMK98478.1, KMK97953.1, KMK97034.1, KMK96059.1, KMK94529.1, KMK91333.1, KMK90513.1, KMK90277.1, KMK90351.1 -> Glutathione metabolic process, and Glutathione peroxidase
KMK98723.1, KMK97034.1, KMK96059.1, KMK94529.1, KMK90277.1 -> Glutathione S-transferase, N-terminal domain, and Glutathione S-transferase, N-terminal domain
